Pathway: Viral life cycle - HIV-1 - Neofusicoccum parvum
KEGG pathway npa03250
Organism: Neofusicoccum parvum (Eukaryotes > Fungi > Ascomycetes > Dothideomycetes)
Derived from the reference map by orthology, which does not show that the pathway is active here.
Class: Genetic Information Processing > Information processing in viruses

## Interactions and regulation (reference wiring, genes placed by orthology)
- UCRNP2_5938 [HGS] binds UCRNP2_2824 [TSG101].
- UCRNP2_9640 [RAN] binds UCRNP2_3121 [XPO1].

## Genes
- UCRNP2_2980: putative peptidyl-prolyl cis trans isomerase protein [K09578; EC 5.2.1.8]
- UCRNP2_3288: putative swi-snf complex subunit protein [K11648]
- UCRNP2_3611: putative mrna transport regulator protein [K15436]
- UCRNP2_3574: putative histone acetyltransferase gcn5 protein [K06062; EC 2.3.1.48]
- UCRNP2_1100: hypothetical protein [K15183]
- UCRNP2_3745: putative transcription elongation factor spt4 protein [K15171]
- UCRNP2_632: putative transcription initiation protein spt5 protein [K15172]
- UCRNP2_3121: putative exportin protein [K14290]
- UCRNP2_9640: putative gtp-binding nuclear protein gsp1 ran protein [K07936]
- UCRNP2_5938: putative vacuolar protein sorting-associated protein 27 protein [K12182]
- UCRNP2_2824: putative endosomal sorting complex protein [K12183]
- UCRNP2_1948: putative snf7 family protein [K12195]
- UCRNP2_7402: putative snf7 family protein [K12194]
- UCRNP2_5326: putative ph-response regulator protein pala rim20 protein [K12200]
- UCRNP2_1366: putative vacuolar sorting atpase protein [K12196]
